Fatty acid biosynthesis in Halalkalibacillus sediminis

Class: Lipid metabolism. Proteins placed by automatic annotation (unreviewed entries).

Member: beta-ketoacyl-[acyl-carrier-protein] synthase III (EC 2.3.1.180); branched-chain beta-ketoacyl-[acyl-carrier-protein] synthase (EC 2.3.1.300). Genes: fabH (CEY16_00850, A0A2I0QVJ1)
  malonyl-[ACP] + acetyl-CoA + H(+) = 3-oxobutanoyl-[ACP] + CO2 + CoA [RHEA:12080]
  2-methylpropanoyl-CoA + malonyl-[ACP] + H(+) = 4-methyl-3-oxopentanoyl-[ACP] + CO2 + CoA [RHEA:42268]
  butanoyl-CoA + malonyl-[ACP] + H(+) = 3-oxohexanoyl-[ACP] + CO2 + CoA [RHEA:42248]
  hexanoyl-CoA + malonyl-[ACP] + H(+) = 3-oxooctanoyl-[ACP] + CO2 + CoA [RHEA:42256]
  3-methylbutanoyl-CoA + malonyl-[ACP] + H(+) = 5-methyl-3-oxohexanoyl-[ACP] + CO2 + CoA [RHEA:42272]
  propanoyl-CoA + malonyl-[ACP] + H(+) = 3-oxopentanoyl-[ACP] + CO2 + CoA [RHEA:42244]
  (2S)-2-methylbutanoyl-CoA + malonyl-[ACP] + H(+) = (4S)-4-methyl-3-oxohexanoyl-[ACP] + CO2 + CoA [RHEA:42276]
  heptanoyl-CoA + malonyl-[ACP] + H(+) = 3-oxononanoyl-[ACP] + CO2 + CoA [RHEA:42260]
  pentanoyl-CoA + malonyl-[ACP] + H(+) = 3-oxoheptanoyl-[ACP] + CO2 + CoA [RHEA:42252]
Member: 3-oxoacyl-[acyl-carrier-protein] reductase (EC 1.1.1.100). Genes: CEY16_02195 (A0A2I0QWA5)
  a (3R)-hydroxyacyl-[ACP] + NADP(+) = a 3-oxoacyl-[ACP] + NADPH + H(+) [RHEA:17397]
Member: beta-ketoacyl-[acyl-carrier-protein] synthase I (EC 2.3.1.41); beta-ketoacyl-[acyl-carrier-protein] synthase II (EC 2.3.1.179). Genes: fabF (CEY16_00855, A0A2I0QVM5)
  a fatty acyl-[ACP] + malonyl-[ACP] + H(+) = a 3-oxoacyl-[ACP] + holo-[ACP] + CO2 [RHEA:22836]
  (9Z)-hexadecenoyl-[ACP] + malonyl-[ACP] + H(+) = 3-oxo-(11Z)-octadecenoyl-[ACP] + holo-[ACP] + CO2 [RHEA:55040]
Other members. Genes: acpP (CEY16_02200, A0A2I0QWW0), CEY16_04170 (A0A2I0QX88)
